A KEGG organism pathway
Organism: Bacillus paramycoides JYZ-SD5 (Prokaryotes > Bacteria > Bacilli > Caryophanales)
Genes are placed on KEGG's reference pathway by orthology. The organism may not use every step.
Only part of this genome's gene assignments is listed here.

Interactions and regulation (reference wiring, genes placed by orthology):
  Orthophosphate is linked to phoR (relation type not given).
  phoR activates phoP by phosphorylation.

Genes:
  cydA (AAG068_09465): cytochrome bd ubiquinol oxidase subunit I [K00425; EC 7.1.1.7]
  cydA (AAG068_24020): cytochrome bd ubiquinol oxidase subunit I [K00425; EC 7.1.1.7]
  cydA (AAG068_26040): cytochrome bd ubiquinol oxidase subunit I [K00425; EC 7.1.1.7]
  rpoN (AAG068_25650): RNA polymerase sigma-54 factor [K03092]
  dltA (AAG068_06925): D-alanine--poly(phosphoribitol) ligase subunit 1 [K03367; EC 6.1.1.13]
  phoR (AAG068_22965): two-component system, OmpR family, phosphate regulon sensor histidine kinase PhoR [K07636; EC 2.7.13.3]
  phoP (AAG068_22970): two-component system, OmpR family, alkaline phosphatase synthesis response regulator PhoP [K07658]
  spo0A (AAG068_20950): two-component system, response regulator, stage 0 sporulation protein A [K07699]
  dltC (AAG068_06915): D-alanine--poly(phosphoribitol) ligase subunit 2 [K14188; EC 6.1.1.13]

This pathway is Two-component system - Bacillus paramycoides JYZ-SD5.
KEGG pathway bpay02020
Class: Environmental Information Processing > Signal transduction
